A KEGG organism pathway
Organism: Kazachstania africana (Eukaryotes > Fungi > Ascomycetes > Saccharomycetes)
Projected from a reference pathway through KEGG orthologs, so not all of it need apply to this organism.

[Reactions]
  Dolichyl phosphate D-mannose + [Protein]-L-serine => (Man)1 (Ser/Thr)1. Dolichyl phosphate D-mannose + [Protein]-L-serine <=> Dolichyl phosphate + G13027 (R07620, EC 2.4.1.109). Catalysed by dolichyl-phosphate-mannose-protein mannosyltransferase: KAFR0B00800 (KAFR_0B00800), KAFR0D01190 (KAFR_0D01190), KAFR0E04460 (KAFR_0E04460), KAFR0G01180 (KAFR_0G01180), KAFR0K00650 (KAFR_0K00650), KAFR0K02390 (KAFR_0K02390), KAFR0K02400 (KAFR_0K02400).

Name of this pathway: Mannose type O-glycan biosynthesis - Kazachstania africana
KEGG pathway kaf00515
Class: Metabolism > Glycan biosynthesis and metabolism
